PlantSEED subsystem: Respiratory complex III (cytochrome b-c1)

Organism: Theobroma cacao. PlantSEED functional roles with their genes and reactions; genes were assigned by protein similarity to curated Arabidopsis enzymes.

Putative ubiquinol-cytochrome c reductase complex core protein I (subunit COR1)
  genes: Thecc1EG037745t1, Thecc1EG028915t1
  4 H+ [inside] + 2 Cytochrome c3+ [inside] + Ubiquinol-8 [inside] <=> 4 H+ [outside] + 2 Cytochrome c2+ [inside] + Ubiquinone-8 [inside]
Putative ubiquinol-cytochrome c reductase complex core protein II (subunit COR2)
  genes: Thecc1EG018718t2
  4 H+ [inside] + 2 Cytochrome c3+ [inside] + Ubiquinol-8 [inside] <=> 4 H+ [outside] + 2 Cytochrome c2+ [inside] + Ubiquinone-8 [inside]
Ubiquinol-cytochrome C reductase iron-sulfur subunit (EC 1.10.2.2)
  genes: Thecc1EG008323t1, Thecc1EG017353t1
  4 H+ [inside] + 2 Cytochrome c3+ [inside] + Ubiquinol-8 [inside] <=> 4 H+ [outside] + 2 Cytochrome c2+ [inside] + Ubiquinone-8 [inside]
Ubiquinol-cytochrome c reductase complex subunit 6 (hinge protein)
  genes: Thecc1EG006448t1, Thecc1EG035557t1
  4 H+ [inside] + 2 Cytochrome c3+ [inside] + Ubiquinol-8 [inside] <=> 4 H+ [outside] + 2 Cytochrome c2+ [inside] + Ubiquinone-8 [inside]
Ubiquinol-cytochrome c reductase complex subunit 7
  genes: Thecc1EG038368t1
  4 H+ [inside] + 2 Cytochrome c3+ [inside] + Ubiquinol-8 [inside] <=> 4 H+ [outside] + 2 Cytochrome c2+ [inside] + Ubiquinone-8 [inside]
Ubiquinol-cytochrome c reductase complex subunit 8 (ubiquinone-binding protein QP-C)
  genes: Thecc1EG045583t1
  4 H+ [inside] + 2 Cytochrome c3+ [inside] + Ubiquinol-8 [inside] <=> 4 H+ [outside] + 2 Cytochrome c2+ [inside] + Ubiquinone-8 [inside]
Ubiquinol-cytochrome c reductase complex subunit 9
  genes: Thecc1EG022588t1
  4 H+ [inside] + 2 Cytochrome c3+ [inside] + Ubiquinol-8 [inside] <=> 4 H+ [outside] + 2 Cytochrome c2+ [inside] + Ubiquinone-8 [inside]
ubiquinol cytochrome C oxidoreductase, cytochrome C1 subunit
  genes: Thecc1EG028363t1, Thecc1EG017100t2
  4 H+ [inside] + 2 Cytochrome c3+ [inside] + Ubiquinol-8 [inside] <=> 4 H+ [outside] + 2 Cytochrome c2+ [inside] + Ubiquinone-8 [inside]

Class: Energy